Organism: Mus musculus (translated from human by orthology)
Evidence: text mining, prediction, high-throughput screens or automatic expansion of pathway diagrams; not curated as such by hand

Text-mined or predicted regulation:
1. Lck (Proto-oncogene tyrosine-protein kinase LCK) acts on [this gene product] [NetworKIN; PMID 17570479]
2. Gabpa (GA-binding protein alpha chain) induces transcription of [this gene product] [ExTRI; PMID 9857059]
3. Hif1a (Hypoxia-inducible factor 1-alpha) regulates transcription of [this gene product] [HTRIdb, PAZAR, DoRothEA confidence D; PMID 19828020]
4. Transcription factors without a cited paper, each regulates transcription of [this gene product]: Ctcf, Egr1, Ets1, Hnf4a, Stat1, Tfap2c [PAZAR, DoRothEA confidence D]; E2f4, Znf263 [ARACNe-GTEx, PAZAR, DoRothEA confidence D]; Elf1 [ENCODE-proximal]; Fos [ENCODE-proximal, PAZAR, DoRothEA confidence D]; Irf3 [ARACNe-GTEx, ReMap, DoRothEA confidence C]; Smad5, Srebf2 [ReMap, DoRothEA confidence D]

Target: Hgs
Identifier: Q3UMA3